Proteasomal Pup-dependent pathway in Trebonia kvetii

Class: Protein degradation. Proteins placed by automatic annotation (unreviewed entries).

Other members. Genes: pafA (EAS64_35255, A0A6P2BNW7), pup (EAS64_35470, A0A6P2BNZ5), prcB (EAS64_35475, A0A6P2BRZ2), prcB (EAS64_16500, A0A6P2C0F8)
